RNA polymerase in Candidate division SR1 bacterium RAAC1 SR1 1

Genome GCA_000503875.1 (Other_Bacteria); 5 of 16 orthologous groups present.

- RpoA, DNA-directed RNA polymerase, alpha subunit/40 kD subunit (COG0202): P148_SR1C00001G0986 (AHB41772.1, 330 aa)
- RpoB, DNA-directed RNA polymerase, beta subunit/140 kD subunit (COG0085): P148_SR1C00001G0237 (AHB41044.1, 1239 aa)
- RpoC, DNA-directed RNA polymerase, beta' subunit/160 kD subunit (COG0086): P148_SR1C00001G0238 (AHB41045.1, 1270 aa)
- RpoD, DNA-directed RNA polymerase, sigma subunit (sigma70/sigma32) (COG0568): P148_SR1C00001G0395 (AHB41190.1, 429 aa), P148_SR1C00001G0753 (AHB41543.1, 363 aa)
- RpoE, DNA-directed RNA polymerase specialized sigma subunit, sigma24 family (COG1595): P148_SR1C00001G0621 (AHB41412.1, 188 aa), P148_SR1C00001G0682 (AHB41472.1, 189 aa), P148_SR1C00001G0957 (AHB41744.1, 234 aa)
Not found in this genome: RpoE (COG3343), RpoEps (COG5503), RpoF (COG1460), RpoN (COG1508), RpoZ (COG1758), FliA (COG1191), RPB5 (COG2012), RPB7 (COG1095), RPB9 (COG1594), RPB11 (COG1761), RPC10 (COG1996)
